Benzoate degradation in Glutamicibacter sp.
Subsystem of Glutamicibacter_sp__S1_bc1__testmultiplegenomes_RAST_fbamodel_SEED_model (TheMEMOLab/SalmonMicrobialGenomeAtlas_SMGA), a genome-scale metabolic model of Glutamicibacter sp.. It holds 12 reactions and 20 genes.
The model file names no subsystems; reactions are grouped by the subsystem or pathway that their identifiers have in BiGG, VMH, KEGG or MetaCyc, so a group may be only a fragment of its pathway.

1. (S)-3-Hydroxybutanoyl-CoA:NADP+ oxidoreductase (rxn01452_c0), EC 1.1.1.157
   NADPH + H+ + Acetoacetyl-CoA -> NADP + (S)-3-Hydroxybutyryl-CoA  (cytosol_0)
   Genes: Glutamicibacter_sp._S1_bc1__testmultiplegenomes.RAST.CDS.232 or Glutamicibacter_sp._S1_bc1__testmultiplegenomes.RAST.CDS.1502 or Glutamicibacter_sp._S1_bc1__testmultiplegenomes.RAST.CDS.2585 or Glutamicibacter_sp._S1_bc1__testmultiplegenomes.RAST.CDS.883

2. 4 hydroxybenzoate NADPH oxygen oxidoreductase 3 hydroxylating (rxn00962_c0), EC 1.14.13.2, 1.14.13.33
   NADPH + O2 + H+ + 4-Hydroxybenzoate -> H2O + NADP + Protocatechuate  (cytosol_0)
   Genes: Glutamicibacter_sp._S1_bc1__testmultiplegenomes.RAST.CDS.2388

3. Protocatechuate:oxygen 3,4-oxidoreductase (decyclizing) (rxn01192_c0), EC 1.13.11.3
   O2 + Protocatechuate -> 2 H+ + 3-Carboxy-cis,cis-muconate  (cytosol_0)
   Genes: Glutamicibacter_sp._S1_bc1__testmultiplegenomes.RAST.CDS.2386 or Glutamicibacter_sp._S1_bc1__testmultiplegenomes.RAST.CDS.2387

4. 2-Carboxy-2,5-dihydro-5-oxofuran-2-acetate lyase (decyclizing) (rxn02369_c0), EC 5.5.1.2
   4-Carboxymuconolactone <-> H+ + 3-Carboxy-cis,cis-muconate  (cytosol_0)
   Genes: Glutamicibacter_sp._S1_bc1__testmultiplegenomes.RAST.CDS.2385

5. benzoate 1,2-dioxygenase (rxn03897_c0), EC 1.14.12.10
   NADH + O2 + H+ + Benzoate -> NAD + cis-1,2-dihydroxybenzoate  (cytosol_0)
   Genes: Glutamicibacter_sp._S1_bc1__testmultiplegenomes.RAST.CDS.1838 or Glutamicibacter_sp._S1_bc1__testmultiplegenomes.RAST.CDS.1839

6. 1R 6S 1 6 dihydroxycyclohexa 2 4 diene 1 carboxylate NAD plus oxidoreductase decarboxylating (rxn00584_c0), EC 1.3.1.25
   NAD + cis-1,2-dihydroxybenzoate -> NADH + CO2 + Catechol  (cytosol_0)
   Genes: Glutamicibacter_sp._S1_bc1__testmultiplegenomes.RAST.CDS.1836

7. Catechol:oxygen 2,3-oxidoreductase(decyclizing) (rxn00587_c0), EC 1.13.11.2
   O2 + Catechol -> H+ + 2-Hydroxymuconic semialdehyde  (cytosol_0)
   Genes: Glutamicibacter_sp._S1_bc1__testmultiplegenomes.RAST.CDS.3443

8. Catechol:oxygen 1,2-oxidoreductase(decyclizing) (rxn00588_c0), EC 1.13.11.1
   O2 + Catechol -> 2 H+ + cis,cis-Muconate  (cytosol_0)
   Genes: Glutamicibacter_sp._S1_bc1__testmultiplegenomes.RAST.CDS.1827 or Glutamicibacter_sp._S1_bc1__testmultiplegenomes.RAST.CDS.1828

9. 4-Carboxymuconolactone carboxy-lyase (rxn02483_c0), EC 4.1.1.44
   H+ + 4-Carboxymuconolactone -> CO2 + 3-oxoadipate-enol-lactone  (cytosol_0)
   Genes: Glutamicibacter_sp._S1_bc1__testmultiplegenomes.RAST.CDS.2383

10. 4-Carboxymethylbut-3-en-4-olide enol-lactonohydrolase (rxn02144_c0), EC 3.1.1.24
   H2O + 3-oxoadipate-enol-lactone -> H+ + 3-Oxoadipate  (cytosol_0)
   Genes: Glutamicibacter_sp._S1_bc1__testmultiplegenomes.RAST.CDS.1388

11. Succinyl-CoA:3-oxoadipate CoA-transferase (rxn02143_c0), EC 2.8.3.6
   5 H+ + Succinyl-CoA + 3-Oxoadipate <-> Succinate + 3-Oxoadipyl-CoA  (cytosol_0)
   Genes: Glutamicibacter_sp._S1_bc1__testmultiplegenomes.RAST.CDS.1323 or Glutamicibacter_sp._S1_bc1__testmultiplegenomes.RAST.CDS.1322 or Glutamicibacter_sp._S1_bc1__testmultiplegenomes.RAST.CDS.2407 or Glutamicibacter_sp._S1_bc1__testmultiplegenomes.RAST.CDS.2408

12. rxn03898 (rxn03898_c0), EC 1.14.12.10
   NADPH + O2 + H+ + Benzoate -> NADP + cis-1,2-dihydroxybenzoate  (cytosol_0)
   Genes: Glutamicibacter_sp._S1_bc1__testmultiplegenomes.RAST.CDS.1838 or Glutamicibacter_sp._S1_bc1__testmultiplegenomes.RAST.CDS.1839

Genes: Glutamicibacter_sp._S1_bc1__testmultiplegenomes.RAST.CDS.232, Glutamicibacter_sp._S1_bc1__testmultiplegenomes.RAST.CDS.1502, Glutamicibacter_sp._S1_bc1__testmultiplegenomes.RAST.CDS.2585, Glutamicibacter_sp._S1_bc1__testmultiplegenomes.RAST.CDS.883, Glutamicibacter_sp._S1_bc1__testmultiplegenomes.RAST.CDS.3443, Glutamicibacter_sp._S1_bc1__testmultiplegenomes.RAST.CDS.2388, Glutamicibacter_sp._S1_bc1__testmultiplegenomes.RAST.CDS.1836, Glutamicibacter_sp._S1_bc1__testmultiplegenomes.RAST.CDS.1827, Glutamicibacter_sp._S1_bc1__testmultiplegenomes.RAST.CDS.1828, Glutamicibacter_sp._S1_bc1__testmultiplegenomes.RAST.CDS.1323, Glutamicibacter_sp._S1_bc1__testmultiplegenomes.RAST.CDS.1322, Glutamicibacter_sp._S1_bc1__testmultiplegenomes.RAST.CDS.2407, Glutamicibacter_sp._S1_bc1__testmultiplegenomes.RAST.CDS.2408, Glutamicibacter_sp._S1_bc1__testmultiplegenomes.RAST.CDS.1838, Glutamicibacter_sp._S1_bc1__testmultiplegenomes.RAST.CDS.1839, Glutamicibacter_sp._S1_bc1__testmultiplegenomes.RAST.CDS.2386, Glutamicibacter_sp._S1_bc1__testmultiplegenomes.RAST.CDS.2387, Glutamicibacter_sp._S1_bc1__testmultiplegenomes.RAST.CDS.2383, Glutamicibacter_sp._S1_bc1__testmultiplegenomes.RAST.CDS.2385, Glutamicibacter_sp._S1_bc1__testmultiplegenomes.RAST.CDS.1388